Protein homeostasis > ubiquitin-proteasome system > ubiquitin-fold protein deconjugation > RUB deconjugation > deneddylase activities > hydrolase (UCH1/2)
Manihot esculenta, MapMan bin assignment (MapMan store resource 540)

Identifier: 19.2.3.3.2.1
Parent bin: Protein homeostasis > ubiquitin-proteasome system > ubiquitin-fold protein deconjugation > RUB deconjugation > deneddylase activities

Genes assigned to this bin (1):
- LOC110601785 (ubiquitin carboxyl-terminal hydrolase 2)
